Glycolate biosynthesis in Stappia sediminis

Class: Organic acid metabolism. Proteins placed by automatic annotation (unreviewed entries).

Sub-pathway: glycolate from 2-phosphoglycolate
Step 1 of 1: phosphoglycolate phosphatase (EC 3.1.3.18). Genes: gph (GR183_19615, A0A7X3S9Q2)
  2-phosphoglycolate + H2O = glycolate + phosphate [RHEA:14369]
